N(7)-methylguanine-tRNA biosynthesis in Planosporangium flavigriseum

Class: tRNA modification. Proteins placed by automatic annotation (unreviewed entries).

Member: tRNA (guanine(46)-N(7))-methyltransferase (EC 2.1.1.33). Genes: trmB (Pfl04_36140, A0A8J3M1X3)
  guanosine(46) in tRNA + S-adenosyl-L-methionine = N(7)-methylguanosine(46) in tRNA + S-adenosyl-L-homocysteine [RHEA:42708]
